# Tyrosine metabolism - Erwinia persicina
KEGG pathway epe00350
Organism: Erwinia persicina (Prokaryotes > Bacteria > Enterobacteria > Erwinia)
The steps and any description are KEGG's general ones. This genome's genes are matched to them by orthology.
Class: Metabolism > Amino acid metabolism

[Homoprotocatechuate degradation, homoprotocatechuate => 2-oxohept-3-enedioate (module M00533, complete in this genome)]
1) 3,4-Dihydroxyphenylacetate <=> 2-Hydroxy-5-carboxymethylmuconate semialdehyde. 3,4-Dihydroxyphenylacetate + Oxygen <=> 2-Hydroxy-5-carboxymethylmuconate semialdehyde (R03303, EC 1.13.11.15). Catalysed by 3,4-dihydroxyphenylacetate 2,3-dioxygenase: hpaD (CI789_23875).
2) 2-Hydroxy-5-carboxymethylmuconate semialdehyde <=> 5-Carboxymethyl-2-hydroxymuconate. 2-Hydroxy-5-carboxymethylmuconate semialdehyde + NAD+ + H2O <=> 5-Carboxymethyl-2-hydroxymuconate + NADH + H+ (R04418, EC 1.2.1.60). Catalysed by 5-carboxymethyl-2-hydroxymuconic-semialdehyde dehydrogenase: hpaE (CI789_23880).
3) 5-Carboxymethyl-2-hydroxymuconate <=> 5-Carboxy-2-oxohept-3-enedioate (R04379, EC 5.3.3.10). Catalysed by 5-carboxymethyl-2-hydroxymuconate isomerase: CI789_23870.
4) 5-Carboxy-2-oxohept-3-enedioate => 2-Hydroxyhepta-2,4-dienedioate. 5-Carboxy-2-oxohept-3-enedioate <=> 2-Hydroxyhepta-2,4-dienedioate + CO2 (R04380, EC 4.1.1.68). Catalysed by 5-oxopent-3-ene-1,2,5-tricarboxylate decarboxylase / 2-hydroxyhepta-2,4-diene-1,7-dioate isomerase: CI789_23885.
5) 2-Hydroxyhepta-2,4-dienedioate <=> 2-Oxohept-3-enedioate. 2-Oxohept-3-enedioate <=> 2-Hydroxyhepta-2,4-dienedioate (R04134, EC 5.3.3.-). Catalysed by 5-oxopent-3-ene-1,2,5-tricarboxylate decarboxylase / 2-hydroxyhepta-2,4-diene-1,7-dioate isomerase: CI789_23885.

[Further reactions]
- L-Tyrosine <=> 3-(4-Hydroxyphenyl)pyruvate. L-Tyrosine + 2-Oxoglutarate <=> 3-(4-Hydroxyphenyl)pyruvate + L-Glutamate (R00734, EC 2.6.1.1, 2.6.1.57, 2.6.1.9). Catalysed by aspartate aminotransferase: CI789_05450; aspartate aminotransferase: CI789_11035; histidinol-phosphate aminotransferase: CI789_04170; aromatic-amino-acid transaminase: CI789_17060.
- 3,4-Dihydroxyphenylacetaldehyde => 3,4-Dihydroxyphenylacetate. 3,4-Dihydroxyphenylacetaldehyde + NAD+ + H2O <=> 3,4-Dihydroxyphenylacetate + NADH + H+ (R03300, EC 1.2.1.39). Catalysed by phenylacetaldehyde dehydrogenase: CI789_23910.
- 4-Hydroxyphenylacetaldehyde <=> 4-Hydroxyphenylacetate. 4-Hydroxyphenylacetaldehyde + NAD+ + H2O <=> 4-Hydroxyphenylacetate + NADH + H+ (R02695, EC 1.2.1.39). Catalysed by phenylacetaldehyde dehydrogenase: CI789_23910.
- 4-Hydroxyphenylacetate => 3,4-Dihydroxyphenylacetate. 4-Hydroxyphenylacetate + Oxygen + NADH + H+ <=> 3,4-Dihydroxyphenylacetate + NAD+ + H2O (R02698, EC 1.14.14.9). Catalysed by 4-hydroxyphenylacetate 3-monooxygenase: hpaB (CI789_23845); flavin reductase (NADH): hpaC (CI789_23840).
- 4-Hydroxyphenylacetaldehyde => 4-Hydroxyphenylethanol. 4-Hydroxyphenylethanol + NAD+ <=> 4-Hydroxyphenylacetaldehyde + NADH + H+ (R04304, EC 1.1.1.90). Catalysed by aryl-alcohol dehydrogenase: CI789_18745.
- 2-Hydroxyhepta-2,4-dienedioate => 2,4-Dihydroxyhept-2-enedioate. 2-Hydroxyhepta-2,4-dienedioate + H2O <=> 2,4-Dihydroxyhept-2-enedioate (R06897, EC 4.2.1.-). Catalysed by 2-oxo-hept-3-ene-1,7-dioate hydratase: hpaH (CI789_23865).
- 2,4-Dihydroxyhept-2-enedioate => Succinate semialdehyde. Succinate semialdehyde + Pyruvate <=> 2,4-Dihydroxyhept-2-enedioate (R01647, EC 4.1.2.52). Catalysed by 4-hydroxy-2-oxoheptanedioate aldolase: hpaI (CI789_23860).
- Succinate semialdehyde => Succinate. Succinate semialdehyde + NAD+ + H2O <=> Succinate + NADH + H+ (R00713, EC 1.2.1.16). Catalysed by succinate-semialdehyde dehydrogenase / glutarate-semialdehyde dehydrogenase: gabD (CI789_20865), gabD (CI789_04810), CI789_10795.
- Succinate semialdehyde => Succinate. Succinate semialdehyde + NADP+ + H2O <=> Succinate + NADPH + H+ (R00714, EC 1.2.1.16, 1.2.1.79). Catalysed by succinate-semialdehyde dehydrogenase / glutarate-semialdehyde dehydrogenase: gabD, CI789_10795.
- 2-Oxohept-3-enedioate => 2,4-Dihydroxyhept-2-enedioate. 2-Oxohept-3-enedioate + H2O <=> 2,4-Dihydroxyhept-2-enedioate (R04132, EC 4.2.1.-). Catalysed by 2-oxo-hept-3-ene-1,7-dioate hydratase: hpaH.
- 3-Hydroxyphenylacetate => 3,4-Dihydroxyphenylacetate. 3-Hydroxyphenylacetate + Oxygen + NADH + H+ <=> 3,4-Dihydroxyphenylacetate + NAD+ + H2O (R03299, EC 1.14.14.9). Catalysed by 4-hydroxyphenylacetate 3-monooxygenase: hpaB; flavin reductase (NADH): hpaC.
- (R)-3-(4-Hydroxyphenyl)lactate <=> 3-(4-Hydroxyphenyl)pyruvate. (R)-3-(4-Hydroxyphenyl)lactate + NAD+ <=> 3-(4-Hydroxyphenyl)pyruvate + NADH + H+ (R03337, EC 1.1.1.237). Catalysed by hydroxycarboxylate dehydrogenase B: CI789_12735.
- (R)-3-(4-Hydroxyphenyl)lactate <=> 3-(4-Hydroxyphenyl)pyruvate. (R)-3-(4-Hydroxyphenyl)lactate + NADP+ <=> 3-(4-Hydroxyphenyl)pyruvate + NADPH + H+ (R03339, EC 1.1.1.237). Catalysed by hydroxycarboxylate dehydrogenase B: CI789_12735.
- 3,4-Dihydroxyphenylethyleneglycol <=> 3,4-Dihydroxymandelaldehyde. 3,4-Dihydroxyphenylethyleneglycol + NAD+ <=> 3,4-Dihydroxymandelaldehyde + NADH + H+ (R04880, EC 1.1.1.1). Catalysed by S-(hydroxymethyl)glutathione dehydrogenase / alcohol dehydrogenase: CI789_03725; acetaldehyde dehydrogenase / alcohol dehydrogenase: CI789_07175; alcohol dehydrogenase, propanol-preferring: CI789_07850.

[Modules complete in this genome]
- Homoprotocatechuate degradation, homoprotocatechuate => 2-oxohept-3-enedioate (M00533)
